Organism: Labilibaculum filiforme. Proteins placed by automatic annotation (unreviewed entries).

Sub-pathway: (S)-3-hydroxy-3-methylglutaryl-CoA from (R)-mevalonate
Step 1 of 1: hydroxymethylglutaryl-CoA reductase (EC 1.1.1.88). Genes: BZG02_11155 (A0A2N3HXU7)
  (R)-mevalonate + 2 NAD(+) + CoA = (3S)-3-hydroxy-3-methylglutaryl-CoA + 2 NADH + 2 H(+) [RHEA:14833]

Pathway: (R)-mevalonate degradation (metabolic intermediate metabolism) in Labilibaculum filiforme.
